Organism: Zea mays
Source: MapMan bin assignment (MapMan store resource 537)

Genes assigned to this bin (2):
- LOC100273074 (uncharacterized LOC100273074)
- LOC100273603 (Transcription factor TFIIE alpha subunit)

MapMan bin: RNA biosynthesis > RNA polymerase II-dependent transcription > transcription initiation > TFIIe basal transcription factor heterodimer > subunit alpha
Identifier: 15.3.3.3.1
Parent bin: RNA biosynthesis > RNA polymerase II-dependent transcription > transcription initiation > TFIIe basal transcription factor heterodimer
